Organism: Bordetella avium 197N. Proteins placed by automatic annotation (unreviewed entries).

Member: phenylacetate--CoA ligase (EC 6.2.1.30). Genes: paaK (BAV1388, Q2L2N2)
  2-phenylacetate + ATP + CoA = phenylacetyl-CoA + AMP + diphosphate [RHEA:20956]

Pathway: phenylacetate degradation (aromatic compound metabolism) in Bordetella avium 197N.
